One subsystem of 293424.7 (emmamglass/bacterialvaginosis_interactions), a genome-scale metabolic model of uncultured Gardnerella sp.: 3 reactions and 1 gene.
The model file names no subsystems; reactions are grouped by the subsystem or pathway that their identifiers have in BiGG, VMH, KEGG or MetaCyc, so a group may be only a fragment of its pathway.
Identifiers like now:GBF35_11770 are KEGG genes, often of other species, which seem to stand in for this genome's matching genes.

1. (R)-Prunasin beta-D-glucohydrolase, EC 3.2.1.118
   H2O + (R)-Prunasin ⇌ Mandelonitrile + ALPHA-D-GLUCOSE  (cytosol)
   Genes: now:GBF35_11770

2. amygdalin beta-glucosidase, EC 3.2.1.117
   (R)-Prunasin + ALPHA-D-GLUCOSE ⇌ (R)-Amygdalin + H2O  (cytosol)
   Genes: now:GBF35_11770

3. rxn40387_c
   UDP-glucose + (R)-Prunasin ⇌ UDP + (R)-Amygdalin  (cytosol)

Subsystem: Cyanoamino acid metabolism